(R)-pantothenate biosynthesis in Vanrija humicola

Class: Cofactor biosynthesis. Proteins placed by automatic annotation (unreviewed entries).

Sub-pathway: (R)-pantothenate from (R)-pantoate and beta-alanine
Step 1 of 1: pantoate--beta-alanine ligase (AMP-forming) (EC 6.3.2.1). Genes: VHUM_00856 (A0A7D8Z2T5)
  (R)-pantoate + beta-alanine + ATP = (R)-pantothenate + AMP + diphosphate + H(+) [RHEA:10912]
